Purine salvage in Faecalibacter bovis ZY171143

Genome GCF_017948305.1 (Bacteroidota); 4 of 5 orthologous groups present.

- XapA, Purine nucleoside phosphorylase (COG0005; EC 2.4.2.1): J9309_RS13350 (WP_230476378.1, 270 aa)
- Apt, Adenine/guanine phosphoribosyltransferases (COG0503; EC 2.4.2.7): J9309_RS00575 (WP_230476522.1, 189 aa), J9309_RS13565 (WP_230476419.1, 176 aa)
- HptA, Hypoxanthine-guanine phosphoribosyltransferase (COG0634; EC 2.4.2.8): J9309_RS02170 (WP_230476810.1, 178 aa)
- Hpt1, Hypoxanthine phosphoribosyltransferase (COG2236; EC  2.4.2.8;EC 2.4.2.22): J9309_RS02070 (WP_230476792.1, 193 aa)
Not found in this genome: DeoD (COG0813)
